Protoheme biosynthesis in Aeromicrobium chenweiae

Class: Porphyrin-containing compound metabolism. Proteins placed by automatic annotation (unreviewed entries).

Member: coproporphyrinogen III oxidase (coproporphyrin-forming) (EC 1.3.3.15). Genes: hemG (C3E78_10640, A0A2S0WMP7)
  coproporphyrinogen III + 3 O2 = coproporphyrin III + 3 H2O2 [RHEA:43436]
Member: coproporphyrin ferrochelatase (EC 4.99.1.9). Genes: cpfC (C3E78_07600, A0A2S0WLB2)
  Fe-coproporphyrin III + 2 H(+) = coproporphyrin III + Fe(2+) [RHEA:49572]
